Protein biosynthesis > ribosome biogenesis > small ribosomal subunit (SSU) > SSU processome > pre-40S ribosomal subunit nuclear assembly > UtpC module > assembly factor (RRP7)
Brassica rapa, MapMan bin assignment (PLAZA 5.0)

Identifier: 17.1.3.2.1.4.2
Parent bin: Protein biosynthesis > ribosome biogenesis > small ribosomal subunit (SSU) > SSU processome > pre-40S ribosomal subunit nuclear assembly > UtpC module

Genes assigned to this bin (1):
- BraA04t16828Z
